L-proline biosynthesis in Alkalispirochaeta alkalica

Class: Amino-acid biosynthesis. Proteins placed by automatic annotation (unreviewed entries).

Sub-pathway: L-glutamate 5-semialdehyde from L-glutamate
Step 1 of 2: glutamate 5-kinase (EC 2.7.2.11). Genes: proB (AU468_00515, A0A2S4K1Q4)
  L-glutamate + ATP = L-glutamyl 5-phosphate + ADP [RHEA:14877]
Step 2 of 2: glutamate-5-semialdehyde dehydrogenase (EC 1.2.1.41). Genes: proA (AU468_00510, A0A2S4K1Q1)
  L-glutamate 5-semialdehyde + phosphate + NADP(+) = L-glutamyl 5-phosphate + NADPH + H(+) [RHEA:19541]

Sub-pathway: L-proline from L-glutamate 5-semialdehyde
Step 1 of 1: pyrroline-5-carboxylate reductase (EC 1.5.1.2). Genes: proC (AU468_13285, A0A2S4JG81)
  L-proline + NADP(+) = (S)-1-pyrroline-5-carboxylate + NADPH + 2 H(+) [RHEA:14109]
  L-proline + NAD(+) = (S)-1-pyrroline-5-carboxylate + NADH + 2 H(+) [RHEA:14105]
